# Photosynthesis > photophosphorylation > ATP synthase complex > peripheral CF1 subcomplex > subunit alpha

Organism: Glycine max
Source: MapMan bin assignment (PLAZA 5.0)

Genes assigned to this bin (1):
- LOC121173224 (ATP synthase subunit alpha, chloroplastic-like)

Identifier: 1.1.9.2.1
Parent bin: Photosynthesis > photophosphorylation > ATP synthase complex > peripheral CF1 subcomplex
